Malonyl-CoA biosynthesis in Limnovirga soli

Class: Lipid metabolism. Proteins placed by automatic annotation (unreviewed entries).

Sub-pathway: malonyl-CoA from acetyl-CoA
Step 1 of 1: biotin carboxylase (EC 6.3.4.14). Genes: accC (GD597_14435, A0A8J8FEL2)
  N(6)-biotinyl-L-lysyl-[protein] + hydrogencarbonate + ATP = N(6)-carboxybiotinyl-L-lysyl-[protein] + ADP + phosphate + H(+) [RHEA:13501]
Step 1 of 1: acetyl-CoA carboxytransferase (EC 2.1.3.15). Genes: accD (GD597_05115, A0A8J8FBS1), accA (GD597_05370, A0A8J8FEF7)
  N(6)-carboxybiotinyl-L-lysyl-[protein] + acetyl-CoA = N(6)-biotinyl-L-lysyl-[protein] + malonyl-CoA [RHEA:54728]
